Butanoate metabolism in Paenalicyclobacillus ferrooxydans

Class: Lipid metabolism. Proteins placed by automatic annotation (unreviewed entries).

Other members. Genes: AN477_15715 (A0A0P9EUY7)
